Organism: Thiorhodococcus minor. Proteins placed by automatic annotation (unreviewed entries).

Sub-pathway: lipid IV(A) from (3R)-3-hydroxytetradecanoyl-[acyl-carrier-protein] and UDP-N-acetyl-alpha-D-glucosamine
Step 1 of 6: acyl-[acyl-carrier-protein]--UDP-N-acetylglucosamine O-acyltransferase (EC 2.3.1.129). Genes: lpxA (G3446_06145, A0A6M0JWA4)
  a (3R)-hydroxyacyl-[ACP] + UDP-N-acetyl-alpha-D-glucosamine = a UDP-3-O-[(3R)-3-hydroxyacyl]-N-acetyl-alpha-D-glucosamine + holo-[ACP] [RHEA:67812]
Step 2 of 6: UDP-3-O-acyl-N-acetylglucosamine deacetylase (EC 3.5.1.108). Genes: lpxC (G3446_08750, A0A6M0K062)
  a UDP-3-O-[(3R)-3-hydroxyacyl]-N-acetyl-alpha-D-glucosamine + H2O = a UDP-3-O-[(3R)-3-hydroxyacyl]-alpha-D-glucosamine + acetate [RHEA:67816]
Step 4 of 6: UDP-2,3-diacylglucosamine diphosphatase (EC 3.6.1.54). Genes: lpxH (G3446_07575, A0A6M0JW56)
  UDP-2-N,3-O-bis[(3R)-3-hydroxytetradecanoyl]-alpha-D-glucosamine + H2O = 2-N,3-O-bis[(3R)-3-hydroxytetradecanoyl]-alpha-D-glucosaminyl 1-phosphate + UMP + 2 H(+) [RHEA:25213]
Step 6 of 6: tetraacyldisaccharide 4'-kinase (EC 2.7.1.130). Genes: lpxK (G3446_16690, A0A6M0K2G0)
  a lipid A disaccharide + ATP = a lipid IVA + ADP + H(+) [RHEA:67840]

Pathway: lipid IV(A) biosynthesis (glycolipid biosynthesis) in Thiorhodococcus minor.
